# Carbohydrate metabolism > fermentation > lactic acid fermentation

Organism: Amborella trichopoda
Source: MapMan bin assignment (PLAZA 5.0)

Carbohydrate metabolism > fermentation > lactic acid fermentation > L-lactate dehydrogenase (1):
ATR0681G358

Identifier: 3.11.2
Parent bin: Carbohydrate metabolism > fermentation
Child terms with annotated genes: Carbohydrate metabolism > fermentation > lactic acid fermentation > L-lactate dehydrogenase (1)
